L-threonine degradation via oxydo-reductase pathway in Halpernia humi

Class: Amino-acid degradation. Proteins placed by automatic annotation (unreviewed entries).

Sub-pathway: glycine from L-threonine
Step 2 of 2: glycine C-acetyltransferase (EC 2.3.1.29). Genes: kbl (SAMN05421847_2604, A0A1H6AZ47)
  glycine + acetyl-CoA = (2S)-2-amino-3-oxobutanoate + CoA [RHEA:20736]
